Organism: Lwoffella lincolnii. Proteins placed by automatic annotation (unreviewed entries).

Member: pyruvate, water dikinase (EC 2.7.9.2). Genes: B0682_02430 (A0A1T0CHE7)
  pyruvate + ATP + H2O = phosphoenolpyruvate + AMP + phosphate + 2 H(+) [RHEA:11364]
Member: glucose-6-phosphate isomerase (EC 5.3.1.9). Genes: pgi (B0682_05545, A0A1T0CE40)
  alpha-D-glucose 6-phosphate = beta-D-fructose 6-phosphate [RHEA:11816]
Member: triose-phosphate isomerase (EC 5.3.1.1). Genes: B0682_01530 (A0A1T0CK15)
  D-glyceraldehyde 3-phosphate = dihydroxyacetone phosphate [RHEA:18585]

Pathway: gluconeogenesis (carbohydrate biosynthesis) in Lwoffella lincolnii.
